MapMan bin: RNA processing > messenger ribonucleoparticle (mRNP) export > TREX-2 mRNP trafficking complex > scaffold component GANP/SAC3
Species: Lupinus albus
Database: MapMan bin assignment (PLAZA 5.0)
Identifier: 16.10.2.1
Parent bin: RNA processing > messenger ribonucleoparticle (mRNP) export > TREX-2 mRNP trafficking complex

Genes assigned to this bin (4):
- Lalb_Chr01g0007531
- Lalb_Chr02g0143871
- Lalb_Chr15g0087191
- Lalb_Chr21g0307161
